Organism: Arabidopsis thaliana
Source: PlantRegMap
Method: promoter scan with the factor's binding motif, no further support

Genes with the motif in their promoter (258):
ASY1, AT3G04732, AT1G01880, AT5G64780, AT5G11810, HY2, AT2G42425, XIH, AT1G04150, AT5G23200, LCR50, AT1G61640, AT2G05760, AT3G44380, LPAT4, OCT5, AT5G16250, AT1G17910, BAG4, AT2G47370, AT1G16635, ESL1, OPT1, NAXT1, AT2G24690,
ISA1, GBF2, AT5G41940, AT5G56865, FIP2, AT1G12760, NAC006, AT3G32940, CYP71B23, AT1G25375, RMV1, AT4G37440, alpha-ADR, AT1G60340, AT3G02930, MIR169j, AT4G30600, AT4G07380, AT3G12290, AT3G01930, AT3G11830, AT1G49640, EULS3, AT5G45060, AT3G10185,
AT1G61100, AT2G24692, AT5G35870, AT2G24395, AT5G28370, AT1G53430, RBR1, AT5G57580, AT1G01350, DMS11, AT1G24068, AT1G06330, AT3G62790, GAMMA-ADAPTIN 1, EDS16, AT4G17560, APRR4, KEA3, BGLU28, AT1G20890, AT3G12150, AT5G55840, AT1G07970, AT4G09420, CHR42,
ZKT, AT1G53440, OFP1, AT3G20280, AT5G61170, AT2G25870, TTR1, AT4G06490, AT5G11550, TUA6, ECA2, AT5G52840, CCS, MYB118, AT3G13226, MEE50, AT5G32590, AT2G18860, AT2G21520, ECT10, AT3G43572, AT5G60430, STY17, ARI11, ARP4,
PCME, NDT1, G3Pp4, SERK4, EXPA25, AT5G41440, AT1G55830, FBX2, PRHA, AT3G45050, AT3G61520, AT2G04940, NDT2, AT3G62470, AT2G13272, AT1G36100, AT1G58602, AT5G13920, CRK22, AT5G44345, AT1G15480, AT1G28900, AT4G38480, AT3G19950, AT5G63905,
AT4G28240, PH1, GolS2, AT1G32010, LIN2, AT5G15320, EFR, OLEO3, AT4G08035, AT1G45229, AT3G24780, AT5G03944, AT1G51330, GAMMA CAL1, AT3G46450, ACYB-2, GLR5, ETL1, AT1G74088, APRR6, AT3G46430, AT5G28460, AT1G60080, AT3G11285, AT2G27402,
AT4G35165, AT1G01453, AT4G37483, AT1G24130, DCP2, CYP71B26, NAC095, AT5G64790, AT1G50530, AT4G22505, AT4G33540, KUP5, AT1G13470, AT3G45040, MNS3, MLO1, AT3G12540, GTE2, AT3G27027, RBL6, AT5G38190, GGH1, AT3G23900, AT3G11280, AT1G31670,
FAB1B, RHF2A, AT5G40050, AT1G80831, cpHsc70-1, PAPS2, KEA6, AT1G54300, VEL1, AT1G07400, CCL, AT5G13880, COR314-TM2, SPIK, UBC25, GRF3, AT3G07690, AT5G51260, AT2G43200, AGL43, AT3G50730, AT1G27050, AT2G38995, AT2G28426, AT3G57060,
AT1G13608, MAPR4, AT1G29430, AT1G17990, AT4G17480, AT5G51910, ELF9, TS1, AT1G16640, GSTF6, AT5G38320, AIRP2, PERK5, AT4G33960, BBX9, AT5G63500, GCP4, AT4G25310, AT3G57062, CYP71B36, HMG1, BGAL5, AT5G14820, AGP15, AT5G15430,
AT4G06688, AT5G23700, AT1G23890, AT1G27330, AT1G21560, MEE59, SSL4, SDH2-3, AT1G30690, AT3G51130, AT5G20430, AT1G51540, NSH3, AT5G22780, AT3G43670, UGT76D1, AT3G49050, AT2G11015, AT4G26120, CNGC10, RPA32B, AT4G31615, AT4G21950, EXPA23, AT4G09560,
AT3G04850, AT5G09620, RPS15, AT3G16040, AT3G62540, AT1G66290, AT5G35730, MIR398b

Regulon: PTF1 targets
Transcription factor gene: AT3G02150
Family: TCP
Product: plastid transcription factor 1
